Organism: Acetobacter oryzoeni. Proteins placed by automatic annotation (unreviewed entries).

Sub-pathway: menaquinol from 1,4-dihydroxy-2-naphthoate
Step 2 of 2: demethylmenaquinone methyltransferase (EC 2.1.1.163); 2-methoxy-6-polyprenyl-1,4-benzoquinol methylase (EC 2.1.1.201). Genes: ubiE (EOV40_005725, A0A5B9GNS5)
  a 2-demethylmenaquinol + S-adenosyl-L-methionine = a menaquinol + S-adenosyl-L-homocysteine + H(+) [RHEA:42640]
  a 2-methoxy-6-(all-trans-polyprenyl)benzene-1,4-diol + S-adenosyl-L-methionine = a 5-methoxy-2-methyl-3-(all-trans-polyprenyl)benzene-1,4-diol + S-adenosyl-L-homocysteine + H(+) [RHEA:28286]

Pathway: menaquinone biosynthesis (quinol/quinone metabolism) in Acetobacter oryzoeni.
